Fatty acid beta-oxidation in Neoroseomonas alkaliterrae

Class: Lipid metabolism. Proteins placed by automatic annotation (unreviewed entries).

Member: 3-hydroxyacyl-CoA dehydrogenase (EC 1.1.1.35). Genes: FHS88_003379 (A0A840Y4E5)
  a (3S)-3-hydroxyacyl-CoA + NAD(+) = a 3-oxoacyl-CoA + NADH + H(+) [RHEA:22432]
